Pathway: Biotin metabolism - Kutzneria albida
KEGG pathway kal00780
Organism: Kutzneria albida (Prokaryotes > Bacteria > Actinomycetota > Kutzneria)
Derived from the reference map by orthology, which does not show that the pathway is active here.
Class: Metabolism > Metabolism of cofactors and vitamins

[Biotin biosynthesis, pimeloyl-ACP/CoA => biotin (module M00123, complete in this genome)]
Step 1: Pimeloyl-[acyl-carrier protein] => 8-Amino-7-oxononanoate. Pimeloyl-[acyl-carrier protein] + L-Alanine <=> 8-Amino-7-oxononanoate + Acyl-carrier protein + CO2 (R10124, EC 2.3.1.47). Catalysed by 8-amino-7-oxononanoate synthase: KALB_7241.
Step 2: New starting compound: Pimeloyl-CoA => 8-Amino-7-oxononanoate. Pimeloyl-CoA + L-Alanine <=> 8-Amino-7-oxononanoate + CoA + CO2 (R03210, EC 2.3.1.47). Catalysed by 8-amino-7-oxononanoate synthase: KALB_7241.
Step 3: 8-Amino-7-oxononanoate => 7,8-Diaminononanoate. S-Adenosyl-L-methionine + 8-Amino-7-oxononanoate <=> S-Adenosyl-4-methylthio-2-oxobutanoate + 7,8-Diaminononanoate (R03231, EC 2.6.1.62). Catalysed by adenosylmethionine---8-amino-7-oxononanoate aminotransferase: KALB_7079.
Step 4: 7,8-Diaminononanoate => Dethiobiotin. ATP + 7,8-Diaminononanoate + CO2 <=> ADP + Orthophosphate + Dethiobiotin (R03182, EC 6.3.3.3). Catalysed by dethiobiotin synthetase: KALB_7077.
Step 5: Dethiobiotin => Biotin. Dethiobiotin + Sulfur donor + 2 S-Adenosyl-L-methionine + 2 e- + 2 H+ <=> Biotin + 2 L-Methionine + 2 5'-Deoxyadenosine (R01078, EC 2.8.1.6). Catalysed by biotin synthase: KALB_7076.

[Pimeloyl-ACP biosynthesis, BioC-BioH pathway, malonyl-ACP => pimeloyl-ACP (module M00572, partly present)]
Step 1: Malonyl-[acyl-carrier protein] => Malonyl-[acp] methyl ester. Reaction R09543. No gene is listed for this step.
Step 2: Malonyl-[acp] methyl ester => 3-Ketoglutaryl-[acp] methyl ester. Malonyl-[acp] methyl ester + Malonyl-[acyl-carrier protein] <=> 3-Ketoglutaryl-[acp] methyl ester + CO2 + Acyl-carrier protein (R10115, EC 2.3.1.179). Catalysed by 3-oxoacyl-[acyl-carrier-protein] synthase II: KALB_6266, KALB_6267, KALB_5893, KALB_6269, KALB_1840, KALB_2254.
Step 3: 3-Ketoglutaryl-[acp] methyl ester => 3-Hydroxyglutaryl-[acp] methyl ester. 3-Ketoglutaryl-[acp] methyl ester + NADPH + H+ <=> 3-Hydroxyglutaryl-[acp] methyl ester + NADP+ (R10116, EC 1.1.1.100). Catalysed by 3-oxoacyl-[acyl-carrier protein] reductase: KALB_6265, KALB_5066, KALB_5108, KALB_7213, KALB_5887, KALB_4698, KALB_6426, KALB_8679, KALB_2185, KALB_2229, KALB_5646, KALB_5654, KALB_2293, KALB_2388.
Step 4: 3-Hydroxyglutaryl-[acp] methyl ester => Enoylglutaryl-[acp] methyl ester. 3-Hydroxyglutaryl-[acp] methyl ester <=> Enoylglutaryl-[acp] methyl ester + H2O (R10117, EC 4.2.1.59). Catalysed by 3-hydroxyacyl-[acyl-carrier-protein] dehydratase: KALB_6268, KALB_5888, KALB_5889, KALB_6270.
Step 5: Enoylglutaryl-[acp] methyl ester => Glutaryl-[acp] methyl ester. Reaction R10118. No gene is listed for this step.
Step 6: Glutaryl-[acp] methyl ester => 3-Ketopimeloyl-[acp] methyl ester. Glutaryl-[acp] methyl ester + Malonyl-[acyl-carrier protein] <=> 3-Ketopimeloyl-[acp] methyl ester + CO2 + Acyl-carrier protein (R10119, EC 2.3.1.179). Catalysed by 3-oxoacyl-[acyl-carrier-protein] synthase II: KALB_6266, KALB_6267, KALB_5893, KALB_6269, KALB_1840, KALB_2254.
Step 7: 3-Ketopimeloyl-[acp] methyl ester => 3-Hydroxypimeloyl-[acp] methyl ester. 3-Ketopimeloyl-[acp] methyl ester + NADPH + H+ <=> 3-Hydroxypimeloyl-[acp] methyl ester + NADP+ (R10120, EC 1.1.1.100). Catalysed by 3-oxoacyl-[acyl-carrier protein] reductase: KALB_6265, KALB_5066, KALB_5108, KALB_7213, KALB_5887, KALB_4698, KALB_6426, KALB_8679, KALB_2185, KALB_2229, KALB_5646, KALB_5654, KALB_2293, KALB_2388.
Step 8: 3-Hydroxypimeloyl-[acp] methyl ester => Enoylpimeloyl-[acp] methyl ester. 3-Hydroxypimeloyl-[acp] methyl ester <=> Enoylpimeloyl-[acp] methyl ester + H2O (R10121, EC 4.2.1.59). Catalysed by 3-hydroxyacyl-[acyl-carrier-protein] dehydratase: KALB_6268, KALB_5888, KALB_5889, KALB_6270.
Step 9: Enoylpimeloyl-[acp] methyl ester => Pimeloyl-[acyl-carrier protein] methyl ester. Reaction R10122. No gene is listed for this step.
Step 10: Pimeloyl-[acyl-carrier protein] methyl ester => Pimeloyl-[acyl-carrier protein]. Reaction R09725. No gene is listed for this step.

[Further reactions]
- 8-Amino-7-(carboxyamino)nonanoate => Dethiobiotin. 8-Amino-7-(carboxyamino)nonanoate + ATP <=> Dethiobiotin + ADP + Orthophosphate (R12934, EC 6.3.3.3). Catalysed by dethiobiotin synthetase: KALB_7077.
- Biotin => Biotinyl-5'-AMP. ATP + Biotin <=> Diphosphate + Biotinyl-5'-AMP (R01074, EC 6.3.4.15). Catalysed by BirA family transcriptional regulator, biotin operon repressor / biotin---[acetyl-CoA-carboxylase] ligase: KALB_7960.
- Biotinyl-5'-AMP => Holo-[carboxylase]. Biotinyl-5'-AMP + Apo-[carboxylase] <=> AMP + Holo-[carboxylase] (R05145, EC 6.3.4.15). Catalysed by BirA family transcriptional regulator, biotin operon repressor / biotin---[acetyl-CoA-carboxylase] ligase: KALB_7960.

[Modules complete in this genome]
- Biotin biosynthesis, pimeloyl-ACP/CoA => biotin (M00123)
